Pathway: Protein processing in endoplasmic reticulum - Salinimonas iocasae
KEGG pathway salk04141
Organism: Salinimonas iocasae (Prokaryotes > Bacteria > other Gammaproteobacteria > Salinimonas)
Genes are placed on KEGG's reference pathway by orthology. The organism may not use every step.
Class: Genetic Information Processing > Folding, sorting and degradation

The endoplasmic reticulum (ER) is a subcellular organelle where proteins are folded with the help of lumenal chaperones. Newly synthesized peptides enter the ER via the sec61 pore and are glycosylated. Correctly folded proteins are packaged into transport vesicles that shuttle them to the Golgi complex. Misfolded proteins are retained within the ER lumen in complex with molecular chaperones. Proteins that are terminally misfolded bind to BiP and are directed toward degradation through the proteasome in a process called ER-associated degradation (ERAD). Accumulation of misfolded proteins in the ER causes ER stress and activates a signaling pathway called the unfolded protein response (UPR). In certain severe situations, however, the protective mechanisms activated by the UPR are not sufficient to restore normal ER function and cells die by apoptosis.

[Genes]
* htpG (FBQ74_06090): molecular chaperone HtpG [K04079]
* FBQ74_10430: Hsp20/alpha crystallin family protein [K13993]
